Path2Models BMID000000140358: Bisphenol degradation
Organism: Xanthomonas campestris pv. vesicatoria (strain 85-10)
6 reactions and 4 genes.
The model assigns no subsystems; reactions are grouped by the KEGG pathway of their KEGG reaction, so a group may be only a fragment of its pathway. Arrows are two-way because the pipeline did not curate directions.

reaction | equation | compartment | EC | gene rule | PMID
MNXR18597_i: R09102 | Bis(4-hydroxyphenyl)methane ⇌ Bis(4-hydroxyphenyl)methanol | intracellular | 1.14.-.- | XCV2150 or XCV3302 | -
MNXR18599_i: R09104 | 4,4'-Dihydroxybenzophenone ⇌ 4-Hydroxyphenyl-4-hydroxybenzoate | intracellular | 1.14.-.- | XCV2150 or XCV3302 | -
MNXR18600_i: R09105 | H(+) + 4-hydroxybenzoate + hydroquinone ⇌ 4-Hydroxyphenyl-4-hydroxybenzoate + H2O | intracellular | 3.1.1.- | XCV2448 | -
MNXR16964_i: R06883 | H2O + 1,2-bis(4-hydroxyphenyl)propan-2-ol + NAD(+) ⇌ H(+) + NADH(2-) + bisphenol A + dioxygen | intracellular | 1.14.-.- | XCV2150 or XCV3302 | -
MNXR16969_i: R06888 | H2O + 2,3-Bis(4-hydroxyphenyl)-1,2-propanediol + NAD(+) ⇌ H(+) + NADH(2-) + 2,2-bis(4-hydroxyphenyl)-1-propanol + dioxygen | intracellular | 1.14.-.- | XCV2150 or XCV3302 | -
MNXR16972_i: R06891 | H(+) + NADH(2-) + 4'-hydroxyacetophenone ⇌ 4-(1-hydroxyethyl)phenol + NAD(+) | intracellular | 1.1.1.- | XCV0331 | -